# Cellular respiration > glycolysis

Organism: Olea europaea
Source: MapMan bin assignment (PLAZA 5.0)

Cellular respiration > glycolysis > cytosolic glycolysis (29):
Oeu048672.1, Oeu060908.1, Oeu057706.1, Oeu021640.1, Oeu051880.1, Oeu019696.1, Oeu037584.1, Oeu020315.1, Oeu035767.1, Oeu044039.1, Oeu015035.1, Oeu038820.2, Oeu005202.1, Oeu021259.1, Oeu040532.1, Oeu042343.2, Oeu038666.2, Oeu032638.1, Oeu021638.1, Oeu061716.1, Oeu007155.1, Oeu018720.1, Oeu018241.1, Oeu051377.1, Oeu061717.1,
Oeu042498.1, Oeu019724.1, Oeu042531.1, Oeu034978.2

Cellular respiration > glycolysis > methylglyoxal degradation (17):
- Oeu002680.1
- Oeu014929.2
- Oeu018190.1
- Oeu018368.2
- Oeu018480.1
- Oeu020495.1
- Oeu024472.1
- Oeu024475.1
- Oeu025272.1
- Oeu031396.1
- Oeu034444.1
- Oeu035654.3
- Oeu053752.2
- Oeu063072.1
- Oeu064772.1
- Oeu064774.1
- Oeu064904.2

Identifier: 2.1
Parent bin: Cellular respiration
Child terms with annotated genes: Cellular respiration > glycolysis > cytosolic glycolysis (29); Cellular respiration > glycolysis > methylglyoxal degradation (17)
